Pathway: Quorum sensing - Enterobacter lignolyticus SCF1
KEGG pathway esc02024
Organism: Enterobacter lignolyticus SCF1 (Prokaryotes > Bacteria > Enterobacteria > Pluralibacter)
The steps and any description are KEGG's general ones. This genome's genes are matched to them by orthology.
Class: Cellular Processes > Cellular community - prokaryotes

Quorum sensing (QS) is a regulatory system that allows bacteria to share information about cell density and adjust gene expression accordingly. All QS bacteria produce and release chemical signal molecules called autoinducers (AIs) that increase in concentration as a function of cell density. The most commonly studied AIs belong to one of the following three categories: acylated homoserine lactones, also referred to as AI-1, used by Gram-negative bacteria; peptide signals, used by Gram-positive bacteria; and AI-2, used by both Gram-negative and Gram-positive bacteria. QS can be divided into at least 4 steps: production of AIs by the bacterial cell; release of AIs, either actively or passively, into the surrounding environment; recognition of AIs by specific receptors; and leading to changes in gene regulation once they exceed a threshold concentration. The processes controlled by QS include virulence, competence, conjugation, antibiotic production, motility, sporulation, and biofilm formation.

Interactions and regulation (reference wiring, genes placed by orthology):
Entcl_0729 [qseC] activates Entcl_0730 [qseB], Entcl_3123 [kdpE] and Entcl_1193 [glrR] by phosphorylation.
Entcl_0730 [qseB] induces expression of Entcl_1901 [flhD] and Entcl_1902 [flhC].
Entcl_1191 [glrK] activates Entcl_1193 [glrR] by phosphorylation.
Entcl_1036 [luxS] is linked to R-THMF (relation type not given).
R-THMF is linked to Entcl_0613 [lsrR] (relation type not given).
Entcl_0613 [lsrR] represses expression of Entcl_0614 [lsrA], Entcl_0617 [lsrB], Entcl_0615 [lsrC], Entcl_0616 [lsrD], Entcl_0618 [lsrF], Entcl_0619 [lsrG], Entcl_0612 [lsrK] and Entcl_0613 [lsrR].
Entcl_1826 [sdiA] induces expression of Entcl_2314 [gadC]/Entcl_2315 [gadC].
Entcl_2036 [expI] is linked to Entcl_2037 [expR] via N-(3-Oxohexanoyl)-L-homoserine lactone/N-(3-Oxooctanoyl)homoserine lactone.
Entcl_2037 [expR] induces expression of Entcl_2036 [expI] and Entcl_2037 [expR].
Entcl_2037 [expR] represses expression of Entcl_2037 [expR] and Entcl_1798 [rcsA].
Entcl_0370 [crp] induces expression of Entcl_4123 [zur].

Genes:
Entcl_1036: quorum-sensing autoinducer 2 (AI-2), LuxS [K07173; EC 4.4.1.21]
Entcl_3986: RNA chaperone Hfq [K03666]
Entcl_2523: anthranilate synthase component I [K01657; EC 4.1.3.27]
Entcl_1151: phospho-2-dehydro-3-deoxyheptonate aldolase [K01626; EC 2.5.1.54]
Entcl_2108: phospho-2-dehydro-3-deoxyheptonate aldolase [K01626; EC 2.5.1.54]
Entcl_3076: phospho-2-dehydro-3-deoxyheptonate aldolase [K01626; EC 2.5.1.54]
Entcl_0729: integral membrane sensor signal transduction histidine kinase [K07645; EC 2.7.13.3]
Entcl_0730: two component transcriptional regulator, winged helix family [K07666]
Entcl_1191: integral membrane sensor signal transduction histidine kinase [K07711; EC 2.7.13.3]
Entcl_1193: putative two component, sigma54 specific, transcriptional regulator, Fis family [K07715]
Entcl_1901: flagellar transcriptional activator [K02403]
Entcl_1902: flagellar transcriptional activator FlhC [K02402]
Entcl_3123: two component transcriptional regulator, winged helix family [K07667]
Entcl_1826: transcriptional regulator, LuxR family [K07782]
Entcl_2314: amino acid permease-associated region [K20265]
Entcl_2315: amino acid permease-associated region [K20265]
Entcl_0617: AI-2 transport system substrate-binding protein [K10555]
Entcl_0615: inner-membrane translocator [K10556]
Entcl_0616: inner-membrane translocator [K10557]
Entcl_0614: ABC transporter related protein [K10558]
Entcl_0612: Carbohydrate kinase, FGGY-like protein [K11216; EC 2.7.1.189]
Entcl_0613: transcriptional regulator, DeoR family [K11531]
Entcl_0618: deoxyribose-phosphate aldolase/phospho-2-dehydro-3-deoxyheptonate aldolase [K08321; EC 2.3.1.245]
Entcl_0619: Antibiotic biosynthesis monooxygenase [K11530; EC 5.3.1.32]
Entcl_2388: extracellular solute-binding protein family 1 [K02055]
Entcl_2385: binding-protein-dependent transport systems inner membrane component [K02053]
Entcl_2386: binding-protein-dependent transport systems inner membrane component [K02054]
Entcl_2387: ABC transporter related protein [K02052]
Entcl_0286: Extracellular ligand-binding receptor [K01999]
Entcl_0288: Extracellular ligand-binding receptor [K01999]
Entcl_0289: inner-membrane translocator [K01997]
Entcl_0290: inner-membrane translocator [K01998]
Entcl_0291: ABC transporter related protein [K01995]
Entcl_0292: ABC transporter related protein [K01996]
Entcl_2036: Acyl-homoserine-lactone synthase [K22956; EC 2.3.1.184]
Entcl_2037: transcriptional regulator, LuxR family [K19734]
Entcl_1798: regulatory protein LuxR [K07781]
Entcl_2500: diguanylate cyclase/phosphodiesterase with PAS/PAC sensor(s) [K14051; EC 3.1.4.52]
Entcl_1987: AMP-dependent synthetase and ligase [K01897; EC 6.2.1.3]
Entcl_0370: transcriptional regulator, Crp/Fnr family [K10914]
Entcl_4123: ferric uptake regulator, Fur family [K09823]
Entcl_2509: GTP cyclohydrolase II [K01497; EC 3.5.4.25]
Entcl_3398: riboflavin biosynthesis protein RibD [K11752; EC 3.5.4.26, 1.1.1.193]
Entcl_2370: protein of unknown function DUF606 [K09936]
Entcl_1564: RND efflux system, outer membrane lipoprotein, NodT family [K18139]
Entcl_3060: Thiol-activated cytolysin [K11031]
Entcl_2074: extracellular solute-binding protein family 5 [K15580]
Entcl_2453: extracellular solute-binding protein family 5 [K15580]
Entcl_2826: extracellular solute-binding protein family 5 [K15580]
Entcl_2075: binding-protein-dependent transport systems inner membrane component [K15581]
Entcl_2076: binding-protein-dependent transport systems inner membrane component [K15582]
Entcl_2077: oligopeptide/dipeptide ABC transporter, ATPase subunit [K15583]
Entcl_2078: oligopeptide/dipeptide ABC transporter, ATPase subunit [K10823]
Entcl_3213: extracellular solute-binding protein family 5 [K02035]
Entcl_3723: extracellular solute-binding protein family 5 [K02035]
Entcl_3214: binding-protein-dependent transport systems inner membrane component [K02033]
Entcl_3722: binding-protein-dependent transport systems inner membrane component [K02033]
Entcl_3215: binding-protein-dependent transport systems inner membrane component [K02034]
Entcl_3721: binding-protein-dependent transport systems inner membrane component [K02034]
Entcl_3216: ABC transporter related protein [K02031]
Entcl_3720: ABC transporter related protein [K02031]
Entcl_3217: ABC transporter related protein [K02032]
Entcl_4446: membrane protein insertase, YidC/Oxa1 family domain containing protein [K03217]
Entcl_4183: preprotein translocase, SecE subunit [K03073]
Entcl_0521: preprotein translocase, SecG subunit [K03075]
Entcl_0414: preprotein translocase, SecY subunit [K03076]
Entcl_3407: preprotein translocase, YajC subunit [K03210]
Entcl_3628: preprotein translocase, SecA subunit [K03070; EC 7.4.2.8]
Entcl_0280: signal recognition particle-docking protein FtsY [K03110]
Entcl_0134: protein-export protein SecB [K03071]
Entcl_1112: signal recognition particle protein [K03106; EC 3.6.5.4]
